One subsystem of EMBL GEMs Sphingobium xenophagum NBRC 107872, a genome-scale metabolic model of Sphingobium xenophagum NBRC 107872: 4 reactions and 6 genes.
The model file names no subsystems; reactions are grouped by the subsystem or pathway that their identifiers have in BiGG, VMH, KEGG or MetaCyc, so a group may be only a fragment of its pathway.

1. Fatty acid  CoA ligase  hexadecanoate, EC 6.2.1.3
   ATP + CoA + Hexadecanoate (n-C16:0) => AMP + Palmitoyl-CoA (n-C16:0CoA) + Diphosphate  (cytosol)
   Genes: CJD35_RS09000 [WP_017181018_1] or WP_019052346.1 or WP_019052436.1 or WP_019053437.1 or WP_019054577.1 or CJD35_RS00225 [WP_026002322_1]

2. Fatty acid  CoA ligase  hexadecenoate
   ATP + CoA + Hexadecenoate (n-C16:1) => AMP + Hexadecenoyl-CoA (n-C16:1CoA) + Diphosphate  (cytosol)
   Genes: WP_019052436.1 or WP_019054577.1 or CJD35_RS00225 [WP_026002322_1]

3. Fatty acid  CoA ligase  octadecenoate
   ATP + CoA + Octadecenoate (n-C18:1) => AMP + Octadecenoyl-CoA (n-C18:1CoA) + Diphosphate  (cytosol)
   Genes: WP_019052436.1 or WP_019054577.1 or CJD35_RS00225 [WP_026002322_1]

4. Fatty-acid--CoA ligase (octanoate), EC 6.2.1.3
   ATP + CoA + Octanoate (n-C8:0) => AMP + Octanoyl-CoA (n-C8:0CoA) + Diphosphate  (cytosol)
   Genes: CJD35_RS09000 [WP_017181018_1]

Subsystem: Fatty acid activation